Organism: Cimex lectularius. Proteins placed by automatic annotation (unreviewed entries).

Member: cytochrome-c oxidase (EC 7.1.1.9). Genes: cox1 (D6PXF1), COI (A0A088MAZ0), COXI (A0A2Z4FS95), 27787557 (A0A342KAC8), A0A482AUC6, A0A482AUT1, A0A482AVA3, A0A482AVB6, A0A482AVE6, A0A482AW43, A0A482AXQ4, A0A4P6JAC6
  4 Fe(II)-[cytochrome c] + O2 + 8 H(+)(in) = 4 Fe(III)-[cytochrome c] + 2 H2O + 4 H(+)(out) [RHEA:11436]
Other members. Genes: 106661316 (A0A8I6R6W3), 106665059 (A0A8I6RMP1), LOC106666647 (A0A8I6RSS2), LOC106669321 (A0A8I6S1Q2), 106663247 (A0A8I6SFY1)

Pathway: oxidative phosphorylation (energy metabolism) in Cimex lectularius.
